Organism: Prasinoderma coloniale
Source: MapMan bin assignment (PLAZA 5.0)

Genes assigned to this bin (2):
- PRCOL_00006998
- PRCOL_00001578

MapMan bin: Lipid metabolism > sphingolipid biosynthesis > ceramide synthase (LOH)
Identifier: 5.4.6
Parent bin: Lipid metabolism > sphingolipid biosynthesis
